Pyruvate fermentation to lactate in Endobacterium cereale

Class: Fermentation. Proteins placed by automatic annotation (unreviewed entries).

Sub-pathway: (S)-lactate from pyruvate
Step 1 of 1: L-lactate dehydrogenase (EC 1.1.1.27). Genes: ldh (GAO09_17660, A0A6A8A9A0)
  (S)-lactate + NAD(+) = pyruvate + NADH + H(+) [RHEA:23444]
